# Glycerolipid metabolism - Brevundimonas vancanneytii
KEGG pathway bvy00561
Organism: Brevundimonas vancanneytii (Prokaryotes > Bacteria > Alphaproteobacteria > Brevundimonas)
The steps and any description are KEGG's general ones. This genome's genes are matched to them by orthology.
Class: Metabolism > Lipid metabolism

[Reactions]
  1-Acyl-sn-glycerol 3-phosphate => Phosphatidate. Phosphatidate + CoA <=> 1-Acyl-sn-glycerol 3-phosphate + Acyl-CoA (R02241, EC 2.3.1.51). Catalysed by 1-acyl-sn-glycerol-3-phosphate acyltransferase: plsC (NCTC9239_00244), NCTC9239_01637.
  UDP-glucose => UDP-6-sulfoquinovose. UDP-glucose + Sulfite <=> UDP-6-sulfoquinovose + H2O (R05775, EC 3.13.1.1). Catalysed by UDP-sulfoquinovose synthase: rfbE (NCTC9239_03454).
  Glycerol => sn-Glycerol 3-phosphate. ATP + Glycerol <=> ADP + sn-Glycerol 3-phosphate (R00847, EC 2.7.1.30). Catalysed by glycerol kinase: glpK (NCTC9239_03175).
  Acyl phosphate + sn-Glycerol 3-phosphate => 1-Acyl-sn-glycerol 3-phosphate. Acyl phosphate + sn-Glycerol 3-phosphate <=> 1-Acyl-sn-glycerol 3-phosphate + Orthophosphate (R12241, EC 2.3.1.275). Catalysed by acyl phosphate:glycerol-3-phosphate acyltransferase: plsY (NCTC9239_01851).
  1,2-Diacyl-sn-glycerol => 1,2-Diacyl-3-alpha-D-glucosyl-sn-glycerol. UDP-glucose + 1,2-Diacyl-sn-glycerol <=> UDP + 1,2-Diacyl-3-alpha-D-glucosyl-sn-glycerol (R10850, EC 2.4.1.337). Catalysed by 1,2-diacylglycerol 3-alpha-glucosyltransferase/glucuronosyltransferase: mgtA (NCTC9239_02839).
  D-Glyceraldehyde <=> D-Glycerate. D-Glyceraldehyde + NAD+ + H2O <=> D-Glycerate + NADH + H+ (R01752, EC 1.2.1.3). Catalysed by aldehyde dehydrogenase (NAD+): betB (NCTC9239_00955).
  D-Glycerate => 3-Phospho-D-glycerate. ATP + D-Glycerate <=> ADP + 3-Phospho-D-glycerate (R01514, EC 2.7.1.31). Catalysed by D-glycerate 3-kinase: NCTC9239_03355.
  Glycerol <=> D-Glyceraldehyde. Glycerol + NADP+ <=> D-Glyceraldehyde + NADPH + H+ (R01041, EC 1.1.1.2). Catalysed by alcohol dehydrogenase (NADP+): adhC (NCTC9239_02767).
  Acyl-[acyl-carrier protein] => Acyl phosphate. Acyl-[acyl-carrier protein] + Orthophosphate <=> Acyl phosphate + Acyl-carrier protein (R12240, EC 2.3.1.274). Catalysed by phosphate acyltransferase: plsX (NCTC9239_01742).
